Pathway: Nucleotide excision repair - Candidatus Comchoanobacter bicostacola
KEGG pathway gbac03420
Organism: Candidatus Comchoanobacter bicostacola (Prokaryotes > Bacteria > other Gammaproteobacteria > Comchoanobacter)
Projected from a reference pathway through KEGG orthologs, so not all of it need apply to this organism.
Class: Genetic Information Processing > Replication and repair

Nucleotide excision repair (NER) is a mechanism to recognize and repair bulky DNA damage caused by compounds, environmental carcinogens, and exposure to UV-light. In humans hereditary defects in the NER pathway are linked to at least three diseases: xeroderma pigmentosum (XP), Cockayne syndrome (CS), and trichothiodystrophy (TTD). The repair of damaged DNA involves at least 30 polypeptides within two different sub-pathways of NER known as transcription-coupled repair (TCR-NER) and global genome repair (GGR-NER). TCR refers to the expedited repair of lesions located in the actively transcribed strand of genes by RNA polymerase II (RNAP II). In GGR-NER the first step of damage recognition involves XPC-hHR23B complex together with XPE complex (in prokaryotes, uvrAB complex). The following steps of GGR-NER and TCR-NER are similar.

Genes
  uvrA (MMH89_04030): excinuclease ABC subunit UvrA [K03701]
  uvrB (MMH89_01645): excinuclease ABC subunit UvrB [K03702]
  MMH89_00785: UvrD-helicase domain-containing protein [K03657; EC 5.6.2.4]
  ligA (MMH89_01165): NAD-dependent DNA ligase LigA [K01972; EC 6.5.1.2]
